One subsystem of ecModel_batch_curated (Yeast-Species-GEMs, ec_Eremothecium_sinecaudum_GEM), a genome-scale metabolic model of Eremothecium sinecaudum: 4 reactions and 4 genes.

1. glutamate dehydrogenase (NADP), EC 1.4.1.4
   2-oxoglutarate + ammonium + H+ + NADPH => H2O + L-glutamate + NADP(+)  (cytoplasm)
   Genes: GDH1

2. glutamate dehydrogenase (NAD) (No1)
   H2O + L-glutamate + NAD + 1.1574e-05 prot_A0A0X8HVJ3 => 2-oxoglutarate + ammonium + H+ + NADH  (cytoplasm)
   Genes: GDH2

3. glutamate synthase (NADH2), EC 1.4.1.14
   2-oxoglutarate + H+ + L-glutamine + NADH => 2 L-glutamate + NAD  (cytoplasm)
   Genes: GLT1

4. glutamine synthetase (No1)
   ammonium + ATP + L-glutamate + 5.2709e-06 prot_A0A0X8HWV9 => ADP + H+ + L-glutamine + phosphate  (cytoplasm)
   Genes: GLN1

Genes: GDH1, GLT1, GDH2, GLN1

Subsystem: Nitrogen metabolism